Protein modification > phosphorylation > protein kinase (NAK)
Davidia involucrata, MapMan bin assignment (PLAZA 5.0)

Identifier: 18.4.13
Parent bin: Protein modification > phosphorylation

Genes assigned to this bin (4):
Dinv36840, Dinv38620, Dinv43486, Dinv43920
